folate polyglutamylation II

Organism: Rosa chinensis
Source: RchinensisCyc enzyme list, placed on PMN pathways by enzyme name (computationally predicted pathway/genome database)

Reactions in order:
1. a tetrahydrofolate + n-1 H2O => 5,6,7,8-tetrahydrofolate + n-1 L-glutamate (EC 3.4.19.9; RXN-3741)
   enzyme: Folatepolyglutamate(n), encoded by RcHm_v2.0_Chr5g0030171, RcHm_v2.0_Chr5g0030241, RcHm_v2.0_Chr5g0030341, RcHm_v2.0_Chr5g0030431, RcHm_v2.0_Chr5g0030511
   follows step 2
2. a folylpolyglutamate(n) + L-glutamate + ATP => a folylpolyglutamate(n) + phosphate + ADP (EC 6.3.2.17; RXN-3742)
   no enzyme is linked to this step in the database

Genes (5): RcHm_v2.0_Chr5g0030171, RcHm_v2.0_Chr5g0030241, RcHm_v2.0_Chr5g0030341, RcHm_v2.0_Chr5g0030431, RcHm_v2.0_Chr5g0030511

Identifier: PWY-2161B-PMN
Pathway class: Folate Biosynthesis
Linked pathways: tetrahydrofolate biosynthesis II

Summary (from the reference record of this pathway):
General background: Folates represent key compounds involved in one-carbon metabolism including the biosynthesis of methionine, purines, thymidylate and panthotenate [PMID 11337394]. In general, tetrahydrofolates have a γ-linked polyglutamyl tail with up to seven residues linked to the first glutamate which are subject to ongoing synthesis and turnover [PMID 11960743]. The polyglutamyl tail has been discussed as critical pre-condition for enzyme activity; whereas in contrast to that most carriers prefer monoglutamates [PMID 11310973] About the pathway: There are two enzymes involved in this pathway, the folylpolyglutamate synthase that catalyzes the conversion of folates to polyglutamates and the γ-glutamyl hydrolase (also referred to as pteroyl-γ-glutamyl hydrolase that catalyzes the opposite reaction. Both folypolylglutamate synthase and γ-glutamyl hydrolase exist in Arabidopsis as small gene families. Three cDNA's encoded for folylpolyglutamate synthetase activity (FPGS) but did not exhibit any dihydrofolate synthetase activity (DHFS). The FPGS in generating the polyglutamylated isoforms prevent the transport of unconjugated tetrahydrofolates and process their cell-compartment-dependent biosynthesis [PMID 11752472]. The γ-glutamyl hydrolase has been shown to exist in Arabidopsis in a small family of genes that are tandemly arranged on chromosome 1. Two out of those three genes encoding for the hydrolase have been recombinant expressed and partially characterized in E. coli. They differ in terms of their cleavage pattern indicating that they may complement each other in hydrolyzing the polyglutamyl tail in vivo [PMID 15961386]. It is also interesting to notice the finding that folate deglutamylation may occur extracellularly in plants although the physiological meaning remains to be determined [PMID 8912628].
